Taurine and hypotaurine metabolism in Firmicutes bacterium CAG:272 (metagenomic species pangenome msp_0447)
Subsystem of Gut microbiome atlas model msp_0447, a genome-scale metabolic model of Firmicutes bacterium CAG:272 (metagenomic species pangenome msp_0447). It holds 5 reactions.
The model file names no subsystems; reactions are grouped by the subsystem or pathway that their identifiers have in BiGG, VMH, KEGG or MetaCyc, so a group may be only a fragment of its pathway.

- Phosphate + Acetyl-CoA + H+ <=> CoA + Acetylphosphate in the cytosol. Acetyl-CoA:orthophosphate acetyltransferase (EC 2.3.1.8), no gene assigned.
- ADP + Acetylphosphate => ATP + Acetate + H+ in the cytosol. ATP:acetate phosphotransferase (EC 2.7.2.1, 2.7.2.15), no gene assigned.
- H2O + NAD + 3-Sulfinoalanine => NADH + H+ + L-Cysteate in the cytosol. rxn01758, no gene assigned.
- H+ + L-Cysteate => CO2 + Taurine in the cytosol. 3-Sulfoalanine carboxy-lyase (EC 4.1.1.15, 4.1.1.29), no gene assigned.
- H+ + 3-Sulfinoalanine => CO2 + Hypotaurine in the cytosol. 3-Sulfino-L-alanine carboxy-lyase (EC 4.1.1.15, 4.1.1.29), no gene assigned.